Organism: Thellungiella parvula
Source: PlantRegMap
Method: promoter scan with the factor's binding motif, no further support

Genes with the motif in their promoter (53):
Tp1g37540, Tp6g12480, Tp3g11770, Tp6g18390, Tp6g00230, Tp3g03960, Tp2g13570, Tp7g24210, Tp4g27880, Tp5g33840, Tp2g24660, Tp1g24920, Tp1g02000, Tp2g09550, Tp2g29560, Tp6g02980, Tp1g18270, Tp4g28310, Tp7g23340, Tp7g31440, Tp3g21660, Tp1g07170, Tp6g06250, Tp4g26200, Tp2g25930,
Tp7g15340, Tp1g00920, Tp7g32090, Tp4g08680, Tp1g20520, Tp2g01380, Tp7g34270, Tp6g32100, Tp6g11960, Tp2g00110, Tp4g23960, Tp3g13220, Tp6g36500, Tp5g12750, Tp1g10050, Tp5g03820, Tp1g10040, Tp4g29560, Tp7g11770, Tp3g16050, Tp7g19170, Tp2g01700, Tp7g08810, Tp5g20610, Tp4g27830,
Tp1g15570, Tp5g14320, Tp2g10800

Regulon: Tp1g36800 targets
